Organism: Bifidobacterium magnum. Proteins placed by automatic annotation (unreviewed entries).

Other members. Genes: BMAGN_0284 (A0A087BBC5)

Pathway: dTDP-L-rhamnose biosynthesis (carbohydrate biosynthesis) in Bifidobacterium magnum.
